Organism: Teichococcus deserti. Proteins placed by automatic annotation (unreviewed entries).

Sub-pathway: FMN from riboflavin (ATP route)
Step 1 of 1: riboflavin kinase (EC 2.7.1.26); FAD synthase (EC 2.7.7.2). Genes: BKE38_14990 (A0A1V2H0M5)
  riboflavin + ATP = FMN + ADP + H(+) [RHEA:14357]
  FMN + ATP + H(+) = FAD + diphosphate [RHEA:17237]

Pathway: FMN biosynthesis (cofactor biosynthesis) in Teichococcus deserti.
